Organism: Evansella caseinilytica. Proteins placed by automatic annotation (unreviewed entries).

Sub-pathway: FMN from riboflavin (ATP route)
Step 1 of 1: riboflavin kinase (EC 2.7.1.26); FAD synthase (EC 2.7.7.2). Genes: SAMN05421736_10381 (A0A1H3M0X3)
  riboflavin + ATP = FMN + ADP + H(+) [RHEA:14357]
  FMN + ATP + H(+) = FAD + diphosphate [RHEA:17237]

Pathway: FMN biosynthesis (cofactor biosynthesis) in Evansella caseinilytica.
